# Cell cycle organisation > mitosis and meiosis > meiotic recombination > meiotic crossover > RTR Holliday junction dissolution complex > non-catalytic accessory component RMI2

Organism: Chenopodium quinoa
Source: MapMan bin assignment (PLAZA 5.0)

Genes assigned to this bin (1):
- LOC110731814 (uncharacterized LOC110731814)

Identifier: 13.3.5.5.3.4
Parent bin: Cell cycle organisation > mitosis and meiosis > meiotic recombination > meiotic crossover > RTR Holliday junction dissolution complex
